Pathway: Novobiocin biosynthesis - Alkaliphilus oremlandii
KEGG pathway aoe00401
Organism: Alkaliphilus oremlandii (Prokaryotes > Bacteria > Clostridia > Alkaliphilus)
Projected from a reference pathway through KEGG orthologs, so not all of it need apply to this organism.
Class: Metabolism > Biosynthesis of other secondary metabolites

Reactions
  L-Tyrosine <=> 3-(4-Hydroxyphenyl)pyruvate. L-Tyrosine + 2-Oxoglutarate <=> 3-(4-Hydroxyphenyl)pyruvate + L-Glutamate (R00734, EC 2.6.1.1, 2.6.1.9). Catalysed by aspartate aminotransferase: Clos_1546, Clos_0851; histidinol-phosphate aminotransferase: Clos_0073.
